2-deoxy-D-ribose 1-phosphate degradation in Domibacillus iocasae

Class: Carbohydrate degradation. Proteins placed by automatic annotation (unreviewed entries).

Sub-pathway: D-glyceraldehyde 3-phosphate and acetaldehyde from 2-deoxy-alpha-D-ribose 1-phosphate
Step 2 of 2: deoxyribose-phosphate aldolase (EC 4.1.2.4). Genes: deoC (BA724_08540, A0A1E7DMN9)
  2-deoxy-D-ribose 5-phosphate = D-glyceraldehyde 3-phosphate + acetaldehyde [RHEA:12821]
